A KEGG organism pathway
Organism: Candidatus Moanibacter tarae (Prokaryotes > Bacteria > Verrucomicrobiota > Moanibacter)
Derived from the reference map by orthology, which does not show that the pathway is active here.

Reaction sequence 1:
1. Pantothenate => D-4'-Phosphopantothenate. ATP + Pantothenate <=> ADP + D-4'-Phosphopantothenate (R03018, EC 2.7.1.33). Catalysed by type III pantothenate kinase: coaX (DF168_01932).
2. D-4'-Phosphopantothenate => (R)-4'-Phosphopantothenoyl-L-cysteine. CTP + D-4'-Phosphopantothenate + L-Cysteine <=> CMP + Diphosphate + (R)-4'-Phosphopantothenoyl-L-cysteine (R04231, EC 6.3.2.5). Catalysed by phosphopantothenoylcysteine decarboxylase / phosphopantothenate---cysteine ligase: coaBC_2 (DF168_01311).
3. (R)-4'-Phosphopantothenoyl-L-cysteine => Pantetheine 4'-phosphate. (R)-4'-Phosphopantothenoyl-L-cysteine <=> Pantetheine 4'-phosphate + CO2 (R03269, EC 4.1.1.36). Catalysed by phosphopantothenoylcysteine decarboxylase: coaBC_1 (DF168_01058); phosphopantothenoylcysteine decarboxylase / phosphopantothenate---cysteine ligase: coaBC_2.
4. Pantetheine 4'-phosphate <=> Dephospho-CoA. ATP + Pantetheine 4'-phosphate <=> Diphosphate + Dephospho-CoA (R03035, EC 2.7.7.3). Catalysed by pantetheine-phosphate adenylyltransferase: coaD (DF168_00950).
5. Dephospho-CoA => CoA. ATP + Dephospho-CoA <=> ADP + CoA (R00130, EC 2.7.1.24). Catalysed by dephospho-CoA kinase: coaE (DF168_01332).

Reaction sequence 2 (genes listed for only part of it):
1. L-Valine <=> 3-Methyl-2-oxobutanoic acid. L-Valine + 2-Oxoglutarate <=> 3-Methyl-2-oxobutanoic acid + L-Glutamate (R01214, EC 2.6.1.42). Catalysed by branched-chain amino acid aminotransferase: ilvE_1 (DF168_00296), ilvE_2 (DF168_01272), ilvE_3 (DF168_01563).
2. 3-Methyl-2-oxobutanoic acid => 2-Dehydropantoate. 5,10-Methylenetetrahydrofolate + 3-Methyl-2-oxobutanoic acid + H2O <=> Tetrahydrofolate + 2-Dehydropantoate (R01226, EC 2.1.2.11). Catalysed by 3-methyl-2-oxobutanoate hydroxymethyltransferase: panB (DF168_01853).
3. 2-Dehydropantoate <=> (R)-Pantoate. (R)-Pantoate + NADP+ <=> 2-Dehydropantoate + NADPH + H+ (R02472, EC 1.1.1.169). Catalysed by 2-dehydropantoate 2-reductase: DF168_00193, DF168_00983, DF168_01352.
4. New starting compound: L-Aspartate => beta-Alanine. Reaction R00489. No gene is listed for this step.
5. (R)-Pantoate + beta-Alanine => Pantothenate. ATP + (R)-Pantoate + beta-Alanine <=> AMP + Diphosphate + Pantothenate (R02473, EC 6.3.2.1). Catalysed by pantoate--beta-alanine ligase: panC (DF168_01854).

Further reactions:
Pyruvate => (S)-2-Acetolactate. (S)-2-Acetolactate + CO2 <=> 2 Pyruvate (R00226, EC 2.2.1.6). Catalysed by acetolactate synthase I/II/III large subunit: ilvB_1 (DF168_00360), aruI (DF168_00364), ilvB_2 (DF168_00394), ilvI_2 (DF168_00399), ilvI_4 (DF168_01196), ilvB1 (DF168_01865); acetolactate synthase I/III small subunit: ilvH (DF168_00632).
(S)-2-Acetolactate => (R)-2,3-Dihydroxy-3-methylbutanoate. (R)-2,3-Dihydroxy-3-methylbutanoate + NADP+ <=> (S)-2-Acetolactate + NADPH + H+ (R04439, EC 1.1.1.86). Catalysed by ketol-acid reductoisomerase: ilvC (DF168_00633).
(R)-2,3-Dihydroxy-3-methylbutanoate => 3-Methyl-2-oxobutanoic acid. (R)-2,3-Dihydroxy-3-methylbutanoate <=> 3-Methyl-2-oxobutanoic acid + H2O (R04441, EC 4.2.1.9). Catalysed by dihydroxy-acid dehydratase: ilvD (DF168_01713).
Pantetheine => Pantetheine 4'-phosphate. ATP + Pantetheine <=> ADP + Pantetheine 4'-phosphate (R02971, EC 2.7.1.33). Catalysed by type III pantothenate kinase: coaX.
N-((R)-Pantothenoyl)-L-cysteine => (R)-4'-Phosphopantothenoyl-L-cysteine. ATP + N-((R)-Pantothenoyl)-L-cysteine <=> ADP + (R)-4'-Phosphopantothenoyl-L-cysteine (R04391, EC 2.7.1.33). Catalysed by type III pantothenate kinase: coaX.

Name of this pathway: Pantothenate and CoA biosynthesis - Candidatus Moanibacter tarae
KEGG pathway mtar00770
Class: Metabolism > Metabolism of cofactors and vitamins

Modules complete in this genome:
Valine/isoleucine biosynthesis, pyruvate => valine / 2-oxobutanoate => isoleucine (M00019)
Coenzyme A biosynthesis, pantothenate => CoA (M00120)
